One subsystem of 2093856.3 (emmamglass/ProbioticsAndWomensHealth), a genome-scale metabolic model of Butyricimonas faecalis: 8 reactions and 12 genes.
The model file names no subsystems; reactions are grouped by the subsystem or pathway that their identifiers have in BiGG, VMH, KEGG or MetaCyc, so a group may be only a fragment of its pathway.
Gene identifiers with a prefix, such as buy:D8S85_10740, appear to be sequence matches in KEGG and can belong to other species.

- D-fructose-1-phosphate <=> Glycerone-phosphate + D-Glyceraldehyde in the cytosol. D-Fructose 1-phosphate D-glyceraldehyde-3-phosphate-lyase (EC 4.1.2.13), encoded by buy:D8S85_10740 or msd:MYSTI_03261 or buy:D8S85_19890.
- D-Mannose1-phosphate <=> D-mannose-6-phosphate in the cytosol. D-Mannose 6-phosphate 1,6-phosphomutase (EC 5.4.2.8), encoded by buy:D8S85_05710.
- D-mannose-6-phosphate <=> 6-O-phosphonato-beta-D-fructofuranose in the cytosol. D-mannose-6-phosphate aldose-ketose-isomerase (EC 5.3.1.8), encoded by buy:D8S85_18200.
- PPi + 6-O-phosphonato-beta-D-fructofuranose <=> Phosphate + H+ + 1,6-di-O-phosphonato-beta-D-fructofuranose in the cytosol. Diphosphate:Beta-D-Fructose-6-Phosphate 1-Phosphotransferase (EC 2.7.1.90), encoded by buy:D8S85_18485.
- D-Fructose + ATP <=> ADP + H+ + 6-O-phosphonato-beta-D-fructofuranose in the cytosol. ATP:D-fructose 6-phosphotransferase (EC 2.7.1.1, 2.7.1.4), encoded by buy:D8S85_19845.
- GTP + D-Mannose1-phosphate => PPi + GDP-mannose in the cytosol. Mannose-1-Phosphate Guanylyltransferase (EC 2.7.7.13), encoded by buy:D8S85_16905 or ful:C4N20_04100 or aba:Acid345_3938.
- Sorbitol + NAD <=> NADH + H+ + D-Fructose in the cytosol. D-Glucitol:NAD+ 2-oxidoreductase (EC 1.1.1.124, 1.1.1.138, 1.1.1.14), encoded by pbk:Back11_41600.
- D-Allose 6-phosphate <=> Allulose 6-phosphate in the cytosol. D-Allose-6-Phosphate Aldose-Ketose-Isomerase (EC 5.3.1.-), encoded by buy:D8S85_11090.

Subsystem: Fructose and mannose metabolism